Organism: Nocardioides iriomotensis. Proteins placed by automatic annotation (unreviewed entries).

Sub-pathway: 7,8-dihydroneopterin triphosphate from GTP
Step 1 of 1: GTP cyclohydrolase I (EC 3.5.4.16). Genes: folE (ETU37_16415, A0A4Q5J0L4), folE (ETU37_03105, A0A4Q5J9U8)
  GTP + H2O = 7,8-dihydroneopterin 3'-triphosphate + formate + H(+) [RHEA:17473]

Pathway: 7,8-dihydroneopterin triphosphate biosynthesis (cofactor biosynthesis) in Nocardioides iriomotensis.
